Hopanoid biosynthesis in Kitasatospora cineracea

Class: Secondary metabolite biosynthesis. Proteins placed by automatic annotation (unreviewed entries).

Other members. Genes: EDD38_3908 (A0A3N4S4T2)
